# Protein biosynthesis > ribosome biogenesis > rRNA biosynthesis > post-transcriptional rRNA modification > methylation > rRNA guanosine methyltransferase (RID2/Bud23/WBSCR22)

Organism: Avicennia marina
Source: MapMan bin assignment (PLAZA 5.0)

Genes assigned to this bin (1):
- MSTRG.4318

Identifier: 17.1.1.2.1.4
Parent bin: Protein biosynthesis > ribosome biogenesis > rRNA biosynthesis > post-transcriptional rRNA modification > methylation
